# Cell wall organisation > pectin > xylogalacturonan > biosynthesis

Organism: Oryza alta
Source: MapMan bin assignment (PLAZA 5.0)

Cell wall organisation > pectin > xylogalacturonan > biosynthesis > xylogalacturonan xylosyltransferase (4):
- GWHGAZTO037161
- GWHGAZTO042373
- GWHGAZTO071130
- GWHGAZTO090035

Identifier: 21.3.4.1
Parent bin: Cell wall organisation > pectin > xylogalacturonan
Child terms with annotated genes: Cell wall organisation > pectin > xylogalacturonan > biosynthesis > xylogalacturonan xylosyltransferase (4)
